# LOC107429714 targets

Organism: Ziziphus jujuba
Source: PlantRegMap
Method: promoter scan with the factor's binding motif, no further support

Genes with the motif in their promoter (299):
LOC107407155, LOC107403252, LOC107428490, LOC107415202, LOC107422441, LOC107403802, LOC107423022, LOC107420279, LOC107428514, LOC107431826, LOC107430852, LOC107427988, LOC107407817, TRNAP-UGG, LOC107433582, LOC107417065, LOC107417106, LOC107424845, LOC107417025, LOC107415081, LOC107426064, LOC107425850, LOC107422843, LOC107427369, LOC107428149,
LOC107422686, LOC107424237, LOC107405824, LOC107404691, LOC107416988, LOC107428090, LOC107432976, LOC107406711, LOC107435419, LOC107411959, LOC107409524, LOC107430280, LOC107419559, LOC107432772, LOC107423876, LOC107421383, LOC107411253, LOC107430466, LOC107432592, LOC107418297, LOC107434281, LOC107435396, LOC107421299, LOC107422665, LOC107428024,
LOC107407930, LOC107403773, LOC107423680, LOC107407006, LOC107411878, LOC107414453, LOC107428295, LOC107428290, LOC107404830, LOC107414046, LOC107428135, LOC107413353, LOC107409853, LOC107420904, LOC107403842, LOC107412958, LOC107426291, LOC107433949, LOC107403934, LOC107405130, LOC107428592, LOC107423266, LOC107435022, LOC107427979, LOC107405685,
LOC107419659, LOC107419204, LOC107403267, LOC107434492, LOC107410960, LOC107403496, LOC107435007, LOC107416214, LOC107432769, LOC107427403, LOC107408229, LOC107408103, LOC107430406, LOC107427097, LOC107410458, LOC107405663, LOC107430383, LOC107429172, LOC107421055, LOC107409150, LOC107424697, LOC107423625, LOC107414799, LOC107428309, LOC107404831,
LOC107435290, LOC107405075, LOC107411789, LOC107425107, LOC107420198, LOC107423886, LOC107433065, LOC107427152, LOC107416607, LOC107423679, LOC107425438, LOC107423890, LOC107412750, LOC107409520, LOC107421094, LOC107434885, LOC107434809, LOC107404357, LOC107421907, LOC107422261, LOC107418920, LOC107428445, LOC107412279, LOC107434008, LOC107414364,
LOC107430544, LOC107433189, LOC107422987, LOC107428329, LOC107423654, LOC107404196, LOC107430050, LOC107429056, LOC107424371, LOC107417475, LOC107413637, LOC107422367, LOC107429216, LOC107433236, LOC107425512, LOC107423667, LOC107434484, LOC107431457, LOC107428143, LOC107417059, LOC107426631, LOC107432983, LOC107433253, LOC107433208, LOC107422977,
LOC107412398, LOC107430001, LOC107432715, LOC107412440, LOC107403396, LOC107411598, LOC107432830, LOC107427652, LOC107434453, LOC107423026, LOC107430776, LOC107417478, LOC107433995, LOC107411450, LOC107420530, LOC107410646, LOC107435205, LOC107423826, LOC107435106, LOC107413040, LOC107435441, LOC107421808, LOC107434015, LOC107409211, LOC107433882,
LOC107425671, LOC107410881, LOC107430316, LOC107429534, LOC107432597, LOC107410330, LOC107428768, LOC107404226, LOC107435697, TRNAS-AGA, LOC107404883, LOC107421553, LOC107428272, LOC107422418, LOC107404806, LOC107429435, LOC107431425, LOC107419843, LOC107425752, LOC107425040, LOC107406729, LOC107407293, LOC107414019, LOC107408058, LOC107411972,
LOC107430871, LOC107415002, LOC107406649, LOC107425148, LOC107415821, LOC107411738, LOC107410578, LOC107417151, LOC107427989, LOC107420360, LOC107435634, LOC107415636, LOC107418678, LOC107434817, LOC107424625, LOC107408703, LOC107407617, LOC107418093, LOC107416207, LOC107424645, LOC107428315, LOC107431702, LOC107428658, LOC107414536, LOC107419507,
LOC107434833, LOC107430431, LOC107427921, LOC107429852, LOC107431622, LOC107424501, LOC107425994, LOC107413443, LOC107413083, LOC107424235, LOC107433954, LOC107433641, LOC107418394, LOC107415292, LOC107431353, LOC107428087, LOC107403807, LOC107426014, TRNAL-AAG, LOC107422197, LOC107411130, LOC107412567, LOC107427894, LOC107411927, LOC107433974,
LOC107424940, LOC107426303, LOC107404614, LOC107422791, LOC107418823, LOC107408738, LOC107423092, LOC107410389, LOC107407843, LOC107435984, LOC107421806, LOC107411372, LOC107435636, LOC107406353, LOC107429611, LOC107405305, LOC107431450, LOC107403735, LOC107427402, LOC107406150, LOC107432156, LOC107423186, LOC107414508, LOC107424436, LOC107414480,
LOC107418271, LOC107433404, LOC107434106, LOC107404113, LOC107431739, LOC107412221, LOC107426625, LOC107426938, LOC107421491, LOC107430924, LOC107429752, LOC107414041, LOC107427966, LOC107410799, LOC107404536, LOC107423709, LOC107414817, LOC107434826, LOC107416763, LOC107414949, LOC107417317, LOC107428603, LOC107426015, LOC107433568

Product: trihelix transcription factor ASR3
